Heme biosynthesis in Candidatus Profftella armatura DC

Genome GCF_000441555.1 (Betaproteobacteria); 3 of 14 orthologous groups present.

- GlnS, Glutamyl-tRNA synthetase (COG0008; EC 6.1.1.17): SSDC_RS00790 (WP_020915421.1, 476 aa), SSDC_RS01530 (WP_020915556.1, 591 aa)
- HemC, Porphobilinogen deaminase (COG0181; EC 2.5.1.61): SSDC_RS00885 (WP_020915438.1, 315 aa)
- HemN, Coproporphyrinogen III oxidase, SAM-dependent (COG0635; EC 1.3.98.3): SSDC_RS00900 (WP_020915441.1, 391 aa)
Not found in this genome: HemA (COG0373), HemL (COG0001), HemB (COG0113), HemD (COG1587), HemE (COG0407), HemF (COG0408), FldA (COG0716), HemY (COG1232), HemJ (COG1981), HemH (COG0276), CysG2 (COG1648)
